fatty acid elongation -- unsaturated

Organism: Solanum tuberosum
Source: PotatoCyc_SGN Gramene table (computationally predicted pathway/genome database)

Reactions in order:
1. a 2,3,4-saturated fatty acyl-[acp] + a malonyl-[acp] + H+ => a 3-oxoacyl-[acyl-carrier protein] + CO2 + a soluble [acyl-carrier protein] (EC 2.3.1.179, 2.3.1.41; 3-OXOACYL-ACP-SYNTH-RXN)
   enzyme: BETA-KETOACYL-ACP SYNTHASE I, encoded by SGNU277834, SGNU287726, SGNU270190, SGNU294822, SGNU270189
2. a 3-oxoacyl-[acyl-carrier protein] + NADPH + H+ => a (3R)-3-hydroxyacyl-[acyl-carrier protein] + NADP+ (EC 1.1.1.100; 3-OXOACYL-ACP-REDUCT-RXN)
   enzyme: BETA-KETOACYL-ACP REDUCTASE, encoded by SGNU270854
3. a (3R)-3-hydroxyacyl-[acyl-carrier protein] => a trans-2-enoyl-[acyl-carrier protein] + H2O (EC 4.2.1.59; 3-HYDROXYDECANOYL-ACP-DEHYDR-RXN)
   enzyme: BETA-HYDROXYACYL-ACP DEHYDRATASE, encoded by SGNU271460
4. TRANS-D2-DECENOYL-ACP => CIS-DELTA3-DECENOYL-ACP (TRANS-2-DECENOYL-ACP-ISOM-RXN)
   no enzyme is linked to this step in the database

Genes (7): SGNU277834, SGNU287726, SGNU270190, SGNU294822, SGNU270189, SGNU270854, SGNU271460

Identifier: UNSAT-FA-ELONG-PWY
Synonyms: unsat-fasyn
Pathway class: Fatty Acid Biosynthesis
Expected taxonomic range: Metazoa; Fungi; Entamoebidae; Bacteria
Evidence in the reference record: computational
